Regulon: OGLUM12G15400 targets
Species: Oryza glumaepatula
Database: PlantRegMap
Method: promoter scan with the factor's binding motif, no further support

Genes with the motif in their promoter (314):
OGLUM03G11190, OGLUM03G36830, OGLUM03G06400, OGLUM12G05240, OGLUM07G02800, OGLUM07G14410, OGLUM05G13780, OGLUM02G26660, OGLUM12G05990, OGLUM05G06900, OGLUM05G02580, OGLUM10G00460, OGLUM03G26000, OGLUM01G10980, OGLUM03G36390, OGLUM10G17040, OGLUM03G28740, OGLUM10G17070, OGLUM11G06240, OGLUM01G10690, OGLUM05G18500, OGLUM03G36990, OGLUM11G01590, OGLUM02G09680, OGLUM01G24790,
OGLUM02G10190, OGLUM04G24830, OGLUM06G03300, OGLUM12G14350, OGLUM09G16010, OGLUM04G23310, OGLUM01G02020, OGLUM10G09590, OGLUM12G01510, OGLUM07G21560, OGLUM12G11690, OGLUM03G38140, OGLUM07G23470, OGLUM06G02050, OGLUM06G01390, OGLUM02G21580, OGLUM02G06790, OGLUM05G27660, OGLUM11G01640, OGLUM01G10900, OGLUM12G12020, EPlOGLuG00000002328, OGLUM09G01290, OGLUM01G14180, OGLUM05G02160,
OGLUM12G05340, OGLUM06G05140, OGLUM08G10020, OGLUM09G12030, OGLUM05G12740, OGLUM08G20860, OGLUM07G02680, OGLUM09G10840, OGLUM11G16180, OGLUM08G02550, OGLUM07G24450, EPlOGLuG00000002188, EPlOGLuG00000001708, OGLUM02G39140, OGLUM02G07780, OGLUM08G15660, OGLUM12G12030, OGLUM03G07300, OGLUM08G10220, OGLUM02G09110, EPlOGLuG00000002938, OGLUM01G38480, OGLUM07G21890, OGLUM12G14940, OGLUM11G13810,
EPlOGLuG00000001141, OGLUM01G44540, OGLUM03G04710, OGLUM04G21450, OGLUM05G29350, OGLUM09G17530, OGLUM01G18760, OGLUM06G13510, OGLUM03G06620, OGLUM10G05400, OGLUM08G10010, OGLUM09G13990, OGLUM03G40920, OGLUM09G09340, OGLUM04G22060, OGLUM01G28670, OGLUM07G02550, OGLUM05G18250, OGLUM04G24850, OGLUM02G28620, EPlOGLuG00000002285, OGLUM01G48180, EPlOGLuG00000000881, OGLUM02G38370, OGLUM03G08720,
OGLUM01G41380, OGLUM07G22570, OGLUM01G34460, OGLUM03G37620, OGLUM07G05410, OGLUM04G18530, OGLUM06G03790, OGLUM05G25920, OGLUM11G09030, OGLUM04G13840, OGLUM12G17850, OGLUM03G00210, OGLUM08G16950, OGLUM10G13200, OGLUM02G02980, OGLUM06G08590, OGLUM08G18620, OGLUM06G20920, OGLUM11G00380, OGLUM12G08470, EPlOGLuG00000000191, OGLUM01G36130, OGLUM04G07510, OGLUM07G08630, OGLUM08G04280,
OGLUM02G09690, OGLUM10G01150, OGLUM03G36820, OGLUM04G14230, OGLUM03G26330, OGLUM11G01570, OGLUM10G04840, OGLUM01G41960, OGLUM09G20500, OGLUM12G11000, OGLUM02G25640, EPlOGLuG00000003513, OGLUM08G22370, OGLUM01G48810, OGLUM02G23040, OGLUM01G02140, OGLUM06G08800, OGLUM12G14970, OGLUM08G03010, OGLUM01G15500, OGLUM10G06800, OGLUM04G14580, OGLUM06G17730, OGLUM05G15620, OGLUM03G01370,
OGLUM02G11750, OGLUM12G17530, OGLUM07G05630, OGLUM01G06210, OGLUM02G22140, OGLUM02G05420, OGLUM02G37900, OGLUM03G20270, OGLUM03G08840, OGLUM10G12360, OGLUM07G25690, OGLUM08G23960, OGLUM09G07480, OGLUM01G32620, OGLUM02G17460, OGLUM03G38820, OGLUM02G34970, OGLUM10G18590, OGLUM02G09240, OGLUM09G07740, OGLUM10G10900, OGLUM04G23450, OGLUM04G20430, OGLUM04G19570, OGLUM11G00130,
OGLUM05G17570, OGLUM04G12640, OGLUM06G22090, EPlOGLuG00000000065, OGLUM08G05050, OGLUM05G27550, OGLUM09G07220, OGLUM08G05060, OGLUM11G22700, OGLUM12G11240, OGLUM08G19290, OGLUM11G20330, OGLUM02G29500, OGLUM10G13780, OGLUM05G18390, OGLUM04G22960, OGLUM08G15330, OGLUM05G19780, OGLUM12G01220, OGLUM01G31210, OGLUM02G29780, OGLUM09G16680, OGLUM01G38510, OGLUM10G11330, OGLUM11G09530,
OGLUM03G13790, OGLUM11G01080, OGLUM07G21780, OGLUM09G13320, OGLUM02G25090, OGLUM08G16260, OGLUM10G04950, OGLUM01G28370, OGLUM11G03870, OGLUM09G00620, OGLUM01G44150, OGLUM03G37770, OGLUM02G07470, OGLUM05G01880, OGLUM03G39870, OGLUM07G09310, OGLUM12G04240, OGLUM07G13850, OGLUM08G24560, OGLUM01G38430, OGLUM06G01140, OGLUM07G04020, OGLUM05G09860, OGLUM02G26940, OGLUM06G12180,
OGLUM09G21040, OGLUM03G30030, OGLUM03G19340, OGLUM12G22030, OGLUM06G05240, OGLUM02G38180, OGLUM01G25470, OGLUM06G10440, OGLUM01G04590, OGLUM10G14310, OGLUM04G10500, OGLUM02G38840, OGLUM04G26830, OGLUM06G15040, EPlOGLuG00000002403, OGLUM06G15940, OGLUM05G22470, OGLUM03G20690, OGLUM06G21620, OGLUM01G23850, OGLUM11G15960, OGLUM04G27540, OGLUM05G22760, OGLUM06G20220, OGLUM07G16450,
OGLUM11G22540, OGLUM03G24660, OGLUM06G16980, OGLUM04G22780, OGLUM01G06550, OGLUM01G00380, OGLUM08G05070, OGLUM09G12520, OGLUM10G02300, OGLUM11G09290, OGLUM06G03800, OGLUM01G36510, OGLUM03G40430, OGLUM01G18780, OGLUM12G12280, OGLUM08G16960, OGLUM02G09870, OGLUM02G29240, OGLUM12G12940, OGLUM02G08230, EPlOGLuG00000002621, OGLUM06G09570, OGLUM12G21270, OGLUM07G03850, OGLUM11G12030,
OGLUM02G21620, OGLUM04G28760, OGLUM06G08980, OGLUM04G24700, OGLUM02G37770, OGLUM02G14390, OGLUM08G10570, OGLUM10G00200, OGLUM02G39700, OGLUM01G42120, OGLUM06G02570, OGLUM03G28750, OGLUM07G23330, OGLUM11G16910, OGLUM07G08900, OGLUM11G10130, OGLUM10G06090, OGLUM11G12470, OGLUM06G16700, OGLUM06G06430, OGLUM11G10510, OGLUM03G39660, OGLUM01G25260, OGLUM08G10230, OGLUM11G00280,
OGLUM09G08260, OGLUM02G37520, OGLUM03G23320, OGLUM04G20520, OGLUM10G01390, OGLUM01G34350, OGLUM09G03030, OGLUM11G23070, OGLUM10G14050, OGLUM06G17360, OGLUM01G20270, OGLUM07G00360, OGLUM10G11200, OGLUM03G37740
